# EPR1 targets

Organism: Arabidopsis thaliana
Source: PlantRegMap

Targets with a motif in open or footprinted chromatin (394):
A/N-InvC, ABCD1, ABCI8, ABF1, ABI2, ACD32.1, ACR12, ADF5, ADR1-L1, ALMT9, AMY3, ANTR2, AT1G01500, AT1G06470, AT1G10657, AT1G12180, AT1G14010, AT1G14020, AT1G15125, AT1G17940, AT1G18410, AT1G18420, AT1G19310, AT1G19400, AT1G19740,
AT1G19900, AT1G20030, AT1G21680, AT1G22630, AT1G24267, AT1G26797, AT1G26916, AT1G26920, AT1G26940, AT1G27470, AT1G32700, AT1G49140, AT1G49490, AT1G53450, AT1G54020, AT1G54410, AT1G55210, AT1G55535, AT1G62045, AT1G64760, AT1G65690, AT1G67300, AT1G67450, AT1G69587, AT1G71000,
AT1G72110, AT1G72120, AT1G72890, AT1G73020, AT1G73325, AT1G73760, AT1G73940, AT1G74460, AT1G75640, AT1G76170, AT1G76590, AT1G77020, AT1G78070, AT2G01720, AT2G02440, AT2G02750, AT2G04700, AT2G06040, AT2G16365, AT2G20350, AT2G21380, AT2G22955, AT2G23390, AT2G25190, AT2G30600,
AT2G30930, AT2G33390, AT2G34200, AT2G34990, AT2G35290, AT2G36470, AT2G38550, AT2G39860, AT2G40081, AT2G40113, AT2G40130, AT2G43210, AT2G46170, AT3G01310, AT3G02400, AT3G02530, AT3G02630, AT3G03170, AT3G04540, AT3G04550, AT3G05130, AT3G05193, AT3G06145, AT3G07030, AT3G10020,
AT3G10185, AT3G10780, AT3G11825, AT3G11850, AT3G12640, AT3G13310, AT3G16010, AT3G16180, AT3G16560, AT3G17020, AT3G17250, AT3G20395, AT3G21650, AT3G21755, AT3G23570, AT3G27290, AT3G28370, AT3G29000, AT3G47680, AT3G47800, AT3G49370, AT3G49490, AT3G49630, AT3G53990, AT3G56050,
AT3G56720, AT3G57440, AT3G58676, AT3G62710, AT4G02340, AT4G02370, AT4G03150, AT4G08540, AT4G09012, AT4G12590, AT4G12600, AT4G12900, AT4G14230, AT4G16146, AT4G17150, AT4G17670, AT4G17765, AT4G19160, AT4G19190, AT4G22190, AT4G23610, AT4G25835, AT4G26670, AT4G27700, AT4G29610,
AT4G30090, AT4G30650, AT4G31620, AT4G33467, AT4G33625, AT4G33700, AT4G33920, AT4G34950, AT4G38050, AT4G38380, AT5G01880, AT5G03030, AT5G03480, AT5G04250, AT5G04750, AT5G05220, AT5G06660, AT5G09450, AT5G14970, AT5G15190, AT5G15640, AT5G15980, AT5G16680, AT5G17000, AT5G21105,
AT5G22270, AT5G22450, AT5G22860, AT5G22920, AT5G22930, AT5G23550, AT5G26250, AT5G27820, AT5G30495, AT5G38290, AT5G40500, AT5G44080, AT5G44260, AT5G44730, AT5G49120, AT5G49525, AT5G49850, AT5G51440, AT5G52330, AT5G53420, AT5G53480, AT5G53920, AT5G54970, AT5G56670, AT5G57565,
AT5G59130, AT5G60548, AT5G61590, AT5G61950, AT5G62210, AT5G62300, AT5G62360, AT5G62440, AT5G62720, AT5G63190, AT5G64395, AT5G64400, AT5G64550, AT5G64552, AT5G65300, AT5G66053, AT5G66070, ATHM2, ATL6, ATMS1, ATPC1, ATSAC1, AtSPO22, ATTRX4, AZG2,
BBX12, BBX13, BBX28, BBX8, BGAL4, BLH7, BPC2, BRU6, BT4, CAT1, CAT3, CBF2, CBF4, CBR, CCL, COL9, COR27, CPSF73-II, CRY2, CYCJ18, CYP705A25, CYP709B3, CYP71B20, CYP76C1, CYSB,
DAD2, DAG2, DEL2, DFL2, DHS1, DPE2, DREB2A, DYL1, E13L3, emb1688, EMB1968, EPR1, ERD4, ERF53, EXL2, EXO70A2, EYE, FAMT, FBA6, FBS1, Fes1B, FIP1, FKF1, FYD, G6PD5,
GA2, GLR3.4, GPT2, GR-RBP2, GRF13, GRIK2, GRP7, HA1, HA2, HAT14, HB31, HCAR, HDA2, HSC70-1, HSFA6B, HSFA8, HVA22A, HVA22F, IAA1, IQD28, ISA3, JMJD5, KCS8, KIN2, LCBK1,
MBF1B, MEE14, MEE31, MFP1, MIR167d, MIR828, MMZ3, MPK7, MT2A, MTO1, MTO3, MYB73, NAC046, NAC089, NAC3, NIMIN1, NUC-L1, NYC1, OFP17, OTP84, PANK2, PARC6, PDC2, PDK, PDX2,
PECT1, PES1, PIP5K9, PKp3, PLC4, PLDEPSILON, PP2-B15, PRA1.H, PRA7, PREP1, PRH75, PRMT11, PRR5, PRR9, RAP2.2, RCI2A, RGXT3, RK3, RLP42, RNR2A, RSH1, RSH3, RUXF, SBH1, SCPL45,
SEC61 BETA, SEX1, SFC, SK18, sks18, SLD1, SMO2-1, SNC1, SNC4, SNRK2.3, SPC98, SPL12, SPS1F, SRO2, STO, SVP, SYNC1, TAP38, TDR1, TMK1, TPK1, TRM26, TRM9, TUB4, TUB9,
TZP, UBC2, UBC37, UGT73C1, UVR8, VDAC3, VPS2.1, VPS46.2, VSP1, WCRKC1, WRKY11, WRKY23, WRKY29, XBAT31, XBAT35, XGD1, XND1, XT1, ZIM

Transcription factor gene: AT1G18330
